# Nucleotide excision repair - Bacteroides helcogenes
KEGG pathway bhl03420
Organism: Bacteroides helcogenes (Prokaryotes > Bacteria > Bacteroidota > Bacteroides)
The steps and any description are KEGG's general ones. This genome's genes are matched to them by orthology.
Class: Genetic Information Processing > Replication and repair

## Genes
- Bache_2915: transcription-repair coupling factor [K03723; EC 5.6.2.4]
- Bache_2141: Excinuclease ABC subunit A [K03701]
- Bache_3102: Excinuclease ABC subunit A [K03701]
- Bache_2133: Excinuclease ABC subunit B [K03702]
- Bache_0658: Excinuclease ABC subunit C [K03703]
- Bache_2546: ATP-dependent DNA helicase PcrA [K03657; EC 5.6.2.4]
- Bache_0663: DNA polymerase I [K02335; EC 2.7.7.7]
- Bache_2297: DNA ligase, NAD-dependent [K01972; EC 6.5.1.2]
